MapMan bin: Carbohydrate metabolism > nucleotide sugar biosynthesis > UDP-D-xylose biosynthesis > UDP-D-apiose / UPD-D-xylose synthetase
Species: Triticum dicoccoides
Database: MapMan bin assignment (PLAZA 5.0)
Identifier: 3.13.5.2
Parent bin: Carbohydrate metabolism > nucleotide sugar biosynthesis > UDP-D-xylose biosynthesis

Genes assigned to this bin (2):
- LOC119270696 (UDP-D-apiose/UDP-D-xylose synthase)
- LOC119278913 (UDP-D-apiose/UDP-D-xylose synthase-like)
